Organism: Aquicoccus porphyridii. Proteins placed by automatic annotation (unreviewed entries).

Sub-pathway: cob(II)yrinate a,c-diamide from precorrin-2 (aerobic route)
Step 9 of 10: hydrogenobyrinic acid a,c-diamide synthase (glutamine-hydrolyzing) (EC 6.3.5.9). Genes: cobB (FLO80_16420, A0A5A9Z5F7)
  hydrogenobyrinate + 2 L-glutamine + 2 ATP + 2 H2O = hydrogenobyrinate a,c-diamide + 2 L-glutamate + 2 ADP + 2 phosphate + 2 H(+) [RHEA:12544]

Sub-pathway: adenosylcobalamin from cob(II)yrinate a,c-diamide
Step 2 of 7: corrinoid adenosyltransferase (EC 2.5.1.17). Genes: cobO (FLO80_16360, A0A5A9Z4R5), FLO80_08760 (A0A5A9ZG96)
  2 cob(II)yrinate a,c diamide + reduced [electron-transfer flavoprotein] + 2 ATP = 2 adenosylcob(III)yrinate a,c-diamide + 2 triphosphate + oxidized [electron-transfer flavoprotein] + 3 H(+) [RHEA:11528]
  2 cob(II)alamin + reduced [electron-transfer flavoprotein] + 2 ATP = 2 adenosylcob(III)alamin + 2 triphosphate + oxidized [electron-transfer flavoprotein] + 3 H(+) [RHEA:28671]
Step 5 of 7: adenosylcobinamide-phosphate guanylyltransferase (EC 2.7.7.62); adenosylcobinamide kinase (EC 2.7.1.156). Genes: cobU (FLO80_19620, A0A5A9YYG6)
  adenosylcob(III)inamide phosphate + GTP + H(+) = adenosylcob(III)inamide-GDP + diphosphate [RHEA:22712]
  adenosylcob(III)inamide + GTP = adenosylcob(III)inamide phosphate + GDP + H(+) [RHEA:15765]
  adenosylcob(III)inamide + ATP = adenosylcob(III)inamide phosphate + ADP + H(+) [RHEA:15769]
Step 7 of 7: adenosylcobinamide-GDP ribazoletransferase (EC 2.7.8.26). Genes: cobS (FLO80_19420, A0A5A9YYH9)
  alpha-ribazole + adenosylcob(III)inamide-GDP = adenosylcob(III)alamin + GMP + H(+) [RHEA:16049]
  alpha-ribazole 5'-phosphate + adenosylcob(III)inamide-GDP = adenosylcob(III)alamin 5'-phosphate + GMP + H(+) [RHEA:23560]

Not placed at a step:
Other members. Genes: FLO80_16400 (A0A5A9Z4T3), cobJ (FLO80_16395, A0A5A9Z4U3), cobM (FLO80_16415, A0A5A9Z4X7), FLO80_16385 (A0A5A9Z4Y4), cobQ (FLO80_16355, A0A5A9Z4Y7), cbiE (FLO80_16405, A0A5A9Z4Z7), cobI (FLO80_16390, A0A5A9Z590), cobD (FLO80_14605, A0A5A9Z612)

Pathway: adenosylcobalamin biosynthesis (cofactor biosynthesis) in Aquicoccus porphyridii.
